A KEGG organism pathway
Organism: Treponema succinifaciens (Prokaryotes > Bacteria > Spirochaetota > Treponema)
The steps and any description are KEGG's general ones. This genome's genes are matched to them by orthology.

[Reaction sequence 1]
Step 1: D-Glucose 1-phosphate => dTDP-glucose. dTTP + D-Glucose 1-phosphate <=> Diphosphate + dTDP-glucose (R02328, EC 2.7.7.24). Catalysed by glucose-1-phosphate thymidylyltransferase: Tresu_1563.
Step 2: dTDP-glucose => dTDP-4-oxo-6-deoxy-D-glucose. dTDP-glucose <=> dTDP-4-oxo-6-deoxy-D-glucose + H2O (R06513, EC 4.2.1.46). Catalysed by dTDP-glucose 4,6-dehydratase: Tresu_1561.
Step 3: dTDP-4-oxo-6-deoxy-D-glucose <=> dTDP-4-dehydro-beta-L-rhamnose (R06514, EC 5.1.3.13). Catalysed by dTDP-4-dehydrorhamnose 3,5-epimerase: Tresu_1562.
Step 4: dTDP-4-dehydro-beta-L-rhamnose => dTDP-L-rhamnose. dTDP-L-rhamnose + NADP+ <=> dTDP-4-dehydro-beta-L-rhamnose + NADPH + H+ (R02777, EC 1.1.1.133). Catalysed by dTDP-4-dehydrorhamnose reductase: Tresu_1264.

[Further reactions]
* D-Glucose 1-phosphate <=> D-Glucose 6-phosphate (R08639, EC 5.4.2.2). Catalysed by phosphoglucomutase: Tresu_2063, Tresu_2167.
* D-Glucose => D-Glucose 6-phosphate. ATP + D-Glucose <=> ADP + D-Glucose 6-phosphate (R00299, EC 2.7.1.1). Catalysed by hexokinase: Tresu_1557.

Name of this pathway: Streptomycin biosynthesis - Treponema succinifaciens
KEGG pathway tsu00521
Class: Metabolism > Biosynthesis of other secondary metabolites

[Modules complete in this genome]
* dTDP-L-Rha biosynthesis, Glc-1P => dTDP-L-Rha (M00793)
